# Ampd1
Organism: Rattus norvegicus (translated from human by orthology)
Identifier: A0A8I6A1E3

Regulation collected from pathway and interaction resources:
Mef2c induces transcription of Ampd1 [Pavlidis2021; PMID 26101156]